Selenocysteinyl-tRNA(Sec) biosynthesis in Fonsecaea multimorphosa CBS 102226

Class: Aminoacyl-tRNA biosynthesis. Proteins placed by automatic annotation (unreviewed entries).

Other members. Genes: Z520_12302 (A0A0D2GR37), Z520_04523 (A0A0D2K219)
